Lipoprotein biosynthesis (diacylglyceryl transfer) in Ochrobactrum soli

Class: Protein modification. Proteins placed by automatic annotation (unreviewed entries).

Member: phosphatidylglycerol--prolipoprotein diacylglyceryl transferase (EC 2.5.1.145). Genes: lgt (HKX02_16335, A0A849KNC0)
  L-cysteinyl-[prolipoprotein] + a 1,2-diacyl-sn-glycero-3-phospho-(1'-sn-glycerol) = an S-1,2-diacyl-sn-glyceryl-L-cysteinyl-[prolipoprotein] + sn-glycerol 1-phosphate + H(+) [RHEA:56712]
